Arginine biosynthesis in Desulfofarcimen acetoxidans DSM 771

Genome GCF_000024205.1 (Clostridia); 10 of 12 orthologous groups present.

- ArgA, N-acetylglutamate synthase (COG1246; EC 2.3.1.1): DTOX_RS02955 (WP_015756240.1, 296 aa), DTOX_RS11600 (WP_015757882.1, 157 aa), DTOX_RS20725 (WP_015759634.1, 171 aa)
  L-glutamate + acetyl-CoA = N-acetyl-L-glutamate + CoA + H(+)
- ArgJ, Glutamate N-acetyltransferase (ornithine transacetylase) (COG1364; EC 2.3.1.1;EC 2.3.1.35): DTOX_RS02790 (WP_015756206.1, 405 aa)
  L-glutamate + acetyl-CoA = N-acetyl-L-glutamate + CoA + H(+); N(2)-acetyl-L-ornithine + L-glutamate = N-acetyl-L-glutamate + L-ornithine
- ArgB, N-acetylglutamate kinase (COG0548; EC 2.7.2.8): DTOX_RS02795 (WP_015756207.1, 295 aa)
  N-acetyl-L-glutamate + ATP = N-acetyl-L-glutamyl 5-phosphate + ADP
- ArgC, N-acetyl-gamma-glutamylphosphate reductase (COG0002; EC 1.2.1.38): DTOX_RS02785 (WP_015756205.1, 346 aa)
  N-acetyl-L-glutamate 5-semialdehyde + phosphate + NADP(+) = N-acetyl-L-glutamyl 5-phosphate + NADPH + H(+)
- ArgD, Acetylornithine aminotransferase (COG4992; EC 2.6.1.11;EC 2.6.1.17): DTOX_RS02800 (WP_015756208.1, 400 aa), DTOX_RS05750 (WP_015756793.1, 468 aa)
  N(2)-acetyl-L-ornithine + 2-oxoglutarate = N-acetyl-L-glutamate 5-semialdehyde + L-glutamate; N-succinyl-(2S,6S)-2,6-diaminopimelate + 2-oxoglutarate = (S)-2-succinylamino-6-oxoheptanedioate + L-glutamate
- CarA, Carbamoylphosphate synthase small subunit (COG0505; EC 6.3.5.5): DTOX_RS11515 (WP_015757865.1, 358 aa)
  hydrogencarbonate + L-glutamine + 2 ATP + H2O = carbamoyl phosphate + L-glutamate + 2 ADP + phosphate + 2 H(+)
- CarB, Carbamoylphosphate synthase large subunit (COG0458; EC 6.3.5.5): DTOX_RS00165 (WP_012813445.1, 386 aa), DTOX_RS05450 (WP_015756734.1, 342 aa), DTOX_RS11510 (WP_015757864.1, 1074 aa)
  hydrogencarbonate + L-glutamine + 2 ATP + H2O = carbamoyl phosphate + L-glutamate + 2 ADP + phosphate + 2 H(+)
- ArgF, Ornithine carbamoyltransferase (COG0078; EC 2.1.3.3): DTOX_RS02805 (WP_015756209.1, 320 aa)
  carbamoyl phosphate + L-ornithine = L-citrulline + phosphate + H(+)
- ArgG, Argininosuccinate synthase (COG0137; EC 6.3.4.5): DTOX_RS02810 (WP_015756210.1, 401 aa)
  L-citrulline + L-aspartate + ATP = 2-(N(omega)-L-arginino)succinate + AMP + diphosphate + H(+)
- ArgH, Argininosuccinate lyase (COG0165; EC 4.3.2.1): DTOX_RS02815 (WP_015756211.1, 456 aa)
  2-(N(omega)-L-arginino)succinate = fumarate + L-arginine
Not found in this genome: ArgD (COG0160), ArgE (COG0624)
